Organism: Cucumis melo
Source: MuskmelonCyc enzyme list, placed on PMN pathways by enzyme name (computationally predicted pathway/genome database)

Steps:
1. (1S,2R)-1-C-(indol-3-yl)glycerol 3-phosphate => indole + D-glyceraldehyde 3-phosphate (EC 4.1.2.8)
   enzyme: indoleglycerol phosphate aldolase, encoded by MELO3C022074.2, MELO3C033536.2, MELO3C018082.2, MELO3C026887.2, MELO3C002475.2, MELO3C002476.2, MELO3C014311.2
2. indole + dioxygen + a reduced [NADPH-hemoprotein reductase] => indolin-2-one + an oxidized [NADPH-hemoprotein reductase] + H2O (EC 1.14.14.153)
   no enzyme is linked to this step in the database
3. indolin-2-one + dioxygen + a reduced [NADPH-hemoprotein reductase] => 3-hydroxyindolin-2-one + an oxidized [NADPH-hemoprotein reductase] + H2O (EC 1.14.14.157)
   no enzyme is linked to this step in the database
4. 3-hydroxyindolin-2-one + dioxygen + a reduced [NADPH-hemoprotein reductase] => HBOA + an oxidized [NADPH-hemoprotein reductase] + H2O (EC 1.14.14.109)
   no enzyme is linked to this step in the database
5. HBOA + dioxygen + a reduced [NADPH-hemoprotein reductase] => DIBOA + an oxidized [NADPH-hemoprotein reductase] + H2O + H+ (EC 1.14.14.110)
   no enzyme is linked to this step in the database
6. UDP-α-D-glucose + DIBOA => DIBOA-β-D-glucoside + UDP (EC 2.4.1.202)
   enzyme: DIBOA 2-D-glucosyltransferase, encoded by MELO3C022030.2

Genes (8): MELO3C022074.2, MELO3C033536.2, MELO3C018082.2, MELO3C026887.2, MELO3C002475.2, MELO3C002476.2, MELO3C014311.2, MELO3C022030.2

The pathway described above is: DIBOA-glucoside biosynthesis

Identifier: PWY-6949
Synonyms: DIBOA biosynthesis; DIBOA-Glc biosynthesis
Pathway class: Phytoalexin Biosynthesis
Linked pathways: DIMBOA-glucoside biosynthesis
Expected taxonomic range: Magnoliopsida
Expected taxonomic range: Magnoliopsida
References: PMID 11556781, 10385992, 12620350, 9235894, 18192444, 19577780, 10804466, 12239364

Summary (from the reference record of this pathway):
General Background Benzoxazinoids were identified in the early 1960s as secondary metabolites of the grasses (including the major agricultural crops maize (Zea mays), wheat (Triticum aestivum), and rye (Secale cereale)) that function as natural pesticides and exhibit allelopathic properties [PMID 10804466]. Benzoxazinoids are synthesized in two subfamilies of the Poaceae and sporadically in single species of the dicots [PMID 19577780]. They play an important role in defense against pests such as insects, pathogenic fungi and bacteria. The most common benzoxazinoids are DIBOA and DIMBOA. Since the aglycone benzoxazinoids are autotoxic, they are stored in glucosylated forms that have reduced chemical reactivity [PMID 10804466]. The glucosides are stored in the vacuoles [PMID 12239364]. This allows the plants to store the toxic compounds in anticipation of pathogen attacks, prompting the suggestion to name these compounds "phytoanticipins". About This Pathway The synthesis of benzoxazinoids starts with the cleavage of indole-3-glycerol phosphate (an intermediate in tryptophan biosynthesis) to form indole. Indole is a volatile compound and can be used, in conjunction with several terpenoids, to form cocktails of volatile products that are used in parasitic defense [PMID 11556781]. However, indole can be directed to the pathway described here, where is it converted into benzoxazinoids by a series of cytochrome P450-dependent monooxygenases. In successive reactions catalyzed by Bx2, Bx3, Bx4 and Bx5 four oxygen atoms are introduced into the indole moiety, producing DIBOA, whichis glucosylated by the enzymes Bx8 and Bx9, forming DIBOA-β-D-glucoside. DIBOA is the main benzoxazinoid in barley. Some plants, like maize, continue by modifying DIBOA-β-D-glucoside into DIMBOA-β-D-glucoside. This is described in pathway DIMBOA-glucoside biosynthesis.
